# Selenocompound metabolism - Azoarcus olearius BH72
KEGG pathway azo00450
Organism: Azoarcus olearius BH72 (Prokaryotes > Bacteria > Betaproteobacteria > Azoarcus)
Projected from a reference pathway through KEGG orthologs, so not all of it need apply to this organism.
Class: Metabolism > Metabolism of other amino acids

Reactions
* L-Selenocysteine => L-Alanine + Hydrogen selenide. L-Selenocysteine + Reduced acceptor <=> Hydrogen selenide + L-Alanine + Acceptor (R03599, EC 4.4.1.16). Catalysed by cysteine desulfurase / selenocysteine lyase: csdB (azo0369).
* Hydrogen selenide => Selenophosphoric acid. ATP + Hydrogen selenide + H2O <=> AMP + Selenophosphoric acid + Orthophosphate (R03595, EC 2.7.9.3). Catalysed by selenide, water dikinase: azo1665.
* Selenate => Adenylyl selenate. ATP + Selenate <=> Diphosphate + Adenylyl selenate (R04929, EC 2.7.7.4). Catalysed by sulfate adenylyltransferase subunit 1: cysN_C (azo0428); sulfate adenylyltransferase subunit 2: cysD (azo0429).
* L-Selenocystathionine => Selenohomocysteine. L-Selenocystathionine + H2O <=> Selenohomocysteine + Ammonia + Pyruvate (R04941, EC 4.4.1.13). Catalysed by cysteine-S-conjugate beta-lyase: azo3380.
* Selenohomocysteine => L-Selenomethionine. Selenohomocysteine + 5-Methyltetrahydropteroyltri-L-glutamate <=> L-Selenomethionine + Tetrahydropteroyltri-L-glutamate (R09365, EC 2.1.1.13). Catalysed by 5-methyltetrahydrofolate--homocysteine methyltransferase: metH (azo3726).
* L-Selenomethionine => Selenomethionyl-tRNA(Met). ATP + L-Selenomethionine + tRNA(Met) <=> AMP + Diphosphate + Selenomethionyl-tRNA(Met) (R04773, EC 6.1.1.10). Catalysed by methionyl-tRNA synthetase: azo3203.
* Selenite => Hydrogen selenide. Hydrogen selenide + 3 NADP+ + 3 H2O <=> Selenite + 3 NADPH + 5 H+ (R03596, EC 1.8.1.9). Catalysed by thioredoxin reductase (NADPH): trxB1 (azo0452), trxB2 (azo1363).
* Methylselenic acid => Methaneselenol. 2 NADPH + 2 H+ + Methylselenic acid <=> 2 NADP+ + 2 H2O + Methaneselenol (R09372, EC 1.8.1.9). Catalysed by thioredoxin reductase (NADPH): trxB1, trxB2.
